# Protein biosynthesis > organelle machinery > plastidial ribosome biogenesis > rRNA maturation > 16S-rRNA methyltransferase (CMAL)

Organism: Manihot esculenta
Source: MapMan bin assignment (MapMan store resource 540)

Genes assigned to this bin (1):
- LOC110603564 (ribosomal RNA small subunit methyltransferase H)

Identifier: 17.6.2.1.3
Parent bin: Protein biosynthesis > organelle machinery > plastidial ribosome biogenesis > rRNA maturation
